Organism: Rhizobium oryziradicis. Proteins placed by automatic annotation (unreviewed entries).

Sub-pathway: XMP from xanthine
Step 1 of 1: xanthine phosphoribosyltransferase (EC 2.4.2.22); hypoxanthine phosphoribosyltransferase (EC 2.4.2.8). Genes: gpt (BJF95_22070, A0A1Q8ZP46)
  XMP + diphosphate = xanthine + 5-phospho-alpha-D-ribose 1-diphosphate [RHEA:10800]
  IMP + diphosphate = hypoxanthine + 5-phospho-alpha-D-ribose 1-diphosphate [RHEA:17973]
  GMP + diphosphate = guanine + 5-phospho-alpha-D-ribose 1-diphosphate [RHEA:25424]

Pathway: XMP biosynthesis via salvage pathway (purine metabolism) in Rhizobium oryziradicis.
